Organism: Geodermatophilus obscurus DSM 43160. Proteins placed by automatic annotation (unreviewed entries).

Sub-pathway: iminoaspartate from L-aspartate (oxidase route)
Step 1 of 1: L-aspartate oxidase (EC 1.4.3.16). Genes: Gobs_0634 (D2S7B2)
  L-aspartate + O2 = iminosuccinate + H2O2 [RHEA:25876]

Sub-pathway: nicotinate D-ribonucleotide from nicotinate
Step 1 of 1: nicotinate phosphoribosyltransferase (EC 6.3.4.21). Genes: Gobs_1352 (D2SBE0)
  5-phospho-alpha-D-ribose 1-diphosphate + nicotinate + ATP + H2O = nicotinate beta-D-ribonucleotide + ADP + phosphate + diphosphate [RHEA:36163]

Sub-pathway: quinolinate from L-kynurenine
Step 2 of 3: kynureninase (EC 3.7.1.3). Genes: kynU (Gobs_1542, D2SCN3)
  3-hydroxy-L-kynurenine + H2O = 3-hydroxyanthranilate + L-alanine + H(+) [RHEA:25143]
  L-kynurenine + H2O = anthranilate + L-alanine + H(+) [RHEA:16813]

Sub-pathway: nicotinate D-ribonucleotide from quinolinate
Step 1 of 1: nicotinate-nucleotide diphosphorylase (carboxylating) (EC 2.4.2.19). Genes: Gobs_0635 (D2S7B3)
  nicotinate beta-D-ribonucleotide + CO2 + diphosphate = quinolinate + 5-phospho-alpha-D-ribose 1-diphosphate + 2 H(+) [RHEA:12733]

Sub-pathway: deamido-NAD(+) from nicotinate D-ribonucleotide
Step 1 of 1: nicotinate-nucleotide adenylyltransferase (EC 2.7.7.18). Genes: nadD (Gobs_1606, D2SCU0)
  nicotinate beta-D-ribonucleotide + ATP + H(+) = deamido-NAD(+) + diphosphate [RHEA:22860]

Sub-pathway: NAD(+) from deamido-NAD(+) (L-Gln route)
Step 1 of 1: NAD(+) synthase (glutamine-hydrolyzing) (EC 6.3.5.1). Genes: nadE (Gobs_3401, D2SAW8)
  deamido-NAD(+) + L-glutamine + ATP + H2O = L-glutamate + AMP + diphosphate + NAD(+) + H(+) [RHEA:24384]

Not placed at a step:
Other members. Genes: Gobs_3459 (D2SB22)

Pathway: NAD(+) biosynthesis (cofactor biosynthesis) in Geodermatophilus obscurus DSM 43160.
